L-phenylalanine biosynthesis in Ameyamaea chiangmaiensis

Class: Amino-acid biosynthesis. Proteins placed by automatic annotation (unreviewed entries).

Sub-pathway: phenylpyruvate from prephenate
Step 1 of 1: prephenate dehydratase (EC 4.2.1.51). Genes: HUK82_00575 (A0A850P912)
  prephenate + H(+) = 3-phenylpyruvate + CO2 + H2O [RHEA:21648]
